One subsystem of phaeogem Pleurocladia lacustris, a genome-scale metabolic model of Pleurocladia lacustris: 5 reactions and 8 genes.

1. cycloeucalenol lyase (cyclopropane-decyclizing)
   31-norcycloartenol → 4α,14α-dimethyl-5α-cholesta-8,24-dien-3β-ol  (cytosol)
   Genes: (P_lacustris_contig2420_7284_1) or (P_lacustris_contig40_10021_1)

2. sterol,NADPH:oxygen oxidoreductase (14-methyl cleaving)
   3 dioxygen + 3 a reduced [NADPH-hemoprotein reductase] + 4α,14α-dimethyl-5α-cholesta-8,24-dien-3β-ol → 4 H2O + 3 an oxidized [NADPH-hemoprotein reductase] + H+ + 4α-methyl-5α-cholesta-8,14,24-trien-3β-ol + formate  (cytosol)
   Genes: P_lacustris_contig24_7201_1

3. sterol,NADPH:oxygen oxidoreductase (14-methyl cleaving)
   4α-methyl-5α-cholesta-8,14,24-trien-3β-ol + NADPH + H+ → 4α-methyl-zymosterol + NADP+  (cytosol)
   Genes: (P_lacustris_contig649_13068_1) or (P_lacustris_contig29_8376_1)

4. RXN-11887
   5α-cholesta-7,24-dien-3β-ol + 2 a ferrocytochrome b5 + dioxygen + 2 H+ → 7-dehydrodesmosterol + 2 a ferricytochrome b5 + 2 H2O  (cytosol)
   Genes: (P_lacustris_contig724_13867_1) or (P_lacustris_contig819_14745_1)

5. RXN66-27
   7-dehydrodesmosterol + NADPH + H+ → desmosterol + NADP+  (cytosol)
   Genes: P_lacustris_contig891_15386_1

Subsystem: cholesterol biosynthesis (algae, late side-chain reductase)